Organism: Vreelandella sulfidaeris. Proteins placed by automatic annotation (unreviewed entries).

Sub-pathway: lipid IV(A) from (3R)-3-hydroxytetradecanoyl-[acyl-carrier-protein] and UDP-N-acetyl-alpha-D-glucosamine
Step 1 of 6: acyl-[acyl-carrier-protein]--UDP-N-acetylglucosamine O-acyltransferase (EC 2.3.1.129). Genes: lpxA (DQ400_03950, A0A365TR78)
  a (3R)-hydroxyacyl-[ACP] + UDP-N-acetyl-alpha-D-glucosamine = a UDP-3-O-[(3R)-3-hydroxyacyl]-N-acetyl-alpha-D-glucosamine + holo-[ACP] [RHEA:67812]
Step 2 of 6: UDP-3-O-acyl-N-acetylglucosamine deacetylase (EC 3.5.1.108). Genes: lpxC (DQ400_02085, A0A365TTY1)
  a UDP-3-O-[(3R)-3-hydroxyacyl]-N-acetyl-alpha-D-glucosamine + H2O = a UDP-3-O-[(3R)-3-hydroxyacyl]-alpha-D-glucosamine + acetate [RHEA:67816]
Step 4 of 6: UDP-2,3-diacylglucosamine diphosphatase (EC 3.6.1.54). Genes: lpxH (DQ400_16130, A0A365TJV4)
  UDP-2-N,3-O-bis[(3R)-3-hydroxytetradecanoyl]-alpha-D-glucosamine + H2O = 2-N,3-O-bis[(3R)-3-hydroxytetradecanoyl]-alpha-D-glucosaminyl 1-phosphate + UMP + 2 H(+) [RHEA:25213]
Step 6 of 6: tetraacyldisaccharide 4'-kinase (EC 2.7.1.130). Genes: lpxK (DQ400_02020, A0A365TWD7)
  a lipid A disaccharide + ATP = a lipid IVA + ADP + H(+) [RHEA:67840]

Pathway: lipid IV(A) biosynthesis (glycolipid biosynthesis) in Vreelandella sulfidaeris.
